A KEGG organism pathway
Organism: Hydrogenophaga pseudoflava (Prokaryotes > Bacteria > Betaproteobacteria > Hydrogenophaga)
The steps and any description are KEGG's general ones. This genome's genes are matched to them by orthology.

Genes
- htpG (HPF_03185): Chaperone protein HtpG [K04079]
- HPF_02680: Acid shock protein [K13993]

Name of this pathway: Protein processing in endoplasmic reticulum - Hydrogenophaga pseudoflava
KEGG pathway hpse04141
Class: Genetic Information Processing > Folding, sorting and degradation
